DTDP-L-rhamnose biosynthesis in Actinocrinis puniceicyclus

Class: Carbohydrate biosynthesis. Proteins placed by automatic annotation (unreviewed entries).

Other members. Genes: rfbD (KGA66_05375, A0A8J8BBV3)
